L-tryptophan degradation via kynurenine pathway in Microbulbifer aggregans

Class: Amino-acid degradation. Proteins placed by automatic annotation (unreviewed entries).

Sub-pathway: L-kynurenine from L-tryptophan
Step 1 of 2: tryptophan 2,3-dioxygenase (EC 1.13.11.11). Genes: kynA (AUP74_01524, A0A1C9W739)
  L-tryptophan + O2 = N-formyl-L-kynurenine [RHEA:24536]
